Organism: Pseudolabrys taiwanensis. Proteins placed by automatic annotation (unreviewed entries).

Member: cytochrome-c oxidase (EC 7.1.1.9). Genes: ccoN (DW352_20775, A0A346A0P7), ctaD (DW352_14590, A0A346A4E3)
  4 Fe(II)-[cytochrome c] + O2 + 8 H(+)(in) = 4 Fe(III)-[cytochrome c] + 2 H2O + 4 H(+)(out) [RHEA:11436]
Other members. Genes: ccoP (DW352_20790, A0A346A0P9)

Pathway: oxidative phosphorylation (energy metabolism) in Pseudolabrys taiwanensis.
